Protoporphyrin-IX biosynthesis in Aggregatibacter segnis ATCC 33393

Class: Porphyrin-containing compound metabolism. Proteins placed by automatic annotation (unreviewed entries).

Sub-pathway: 5-aminolevulinate from L-glutamyl-tRNA(Glu)
Step 1 of 2: glutamyl-tRNA reductase (EC 1.2.1.70). Genes: hemA (HMPREF9064_0671, E6KWX7)
  (S)-4-amino-5-oxopentanoate + tRNA(Glu) + NADP(+) = L-glutamyl-tRNA(Glu) + NADPH + H(+) [RHEA:12344]
Step 2 of 2: glutamate-1-semialdehyde 2,1-aminomutase (EC 5.4.3.8). Genes: hemL (HMPREF9064_1102, E6KY70)
  (S)-4-amino-5-oxopentanoate = 5-aminolevulinate [RHEA:14265]

Sub-pathway: coproporphyrinogen-III from 5-aminolevulinate
Step 1 of 4: porphobilinogen synthase (EC 4.2.1.24). Genes: hemB (HMPREF9064_0027, E6KV45)
  2 5-aminolevulinate = porphobilinogen + 2 H2O + H(+) [RHEA:24064]
Step 2 of 4: hydroxymethylbilane synthase (EC 2.5.1.61). Genes: hemC (HMPREF9064_1629, E6KZP7)
  4 porphobilinogen + H2O = hydroxymethylbilane + 4 NH4(+) [RHEA:13185]
Step 3 of 4: uroporphyrinogen-III synthase (EC 4.2.1.75). Genes: hemD (HMPREF9064_1628, E6KZP6)
  hydroxymethylbilane = uroporphyrinogen III + H2O [RHEA:18965]
Step 4 of 4: uroporphyrinogen decarboxylase (EC 4.1.1.37). Genes: hemE (HMPREF9064_1788, E6L056)
  uroporphyrinogen III + 4 H(+) = coproporphyrinogen III + 4 CO2 [RHEA:19865]

Sub-pathway: protoporphyrinogen-IX from coproporphyrinogen-III (AdoMet route)
Step 1 of 1: coproporphyrinogen dehydrogenase (EC 1.3.98.3). Genes: hemN (HMPREF9064_0344, E6KW12)
  coproporphyrinogen III + 2 S-adenosyl-L-methionine = protoporphyrinogen IX + 2 5'-deoxyadenosine + 2 L-methionine + 2 CO2 [RHEA:15425]

Sub-pathway: protoporphyrin-IX from protoporphyrinogen-IX
Step 1 of 1: protoporphyrinogen IX dehydrogenase (quinone) (EC 1.3.5.3). Genes: hemG (HMPREF9064_1706, E6KZX4)
  protoporphyrinogen IX + 3 a menaquinone = protoporphyrin IX + 3 a menaquinol [RHEA:27409]
  protoporphyrinogen IX + 3 a ubiquinone = protoporphyrin IX + 3 a ubiquinol [RHEA:63936]
  protoporphyrinogen IX + 3 a quinone = protoporphyrin IX + 3 a quinol [RHEA:65032]
